Organism: Desulfovibrio litoralis DSM 11393. Proteins placed by automatic annotation (unreviewed entries).

Sub-pathway: AMP from IMP
Step 1 of 2: adenylosuccinate synthase (EC 6.3.4.4). Genes: purA (SAMN02745728_02159, A0A1M7TKE2)
  IMP + L-aspartate + GTP = N(6)-(1,2-dicarboxyethyl)-AMP + GDP + phosphate + 2 H(+) [RHEA:15753]
Step 2 of 2: adenylosuccinate lyase (EC 4.3.2.2). Genes: SAMN02745728_00064 (A0A1M7RRG9)
  (2S)-2-[5-amino-1-(5-phospho-beta-D-ribosyl)imidazole-4-carboxamido]succinate = 5-amino-1-(5-phospho-beta-D-ribosyl)imidazole-4-carboxamide + fumarate [RHEA:23920]
  N(6)-(1,2-dicarboxyethyl)-AMP = fumarate + AMP [RHEA:16853]

Pathway: AMP biosynthesis via de novo pathway (purine metabolism) in Desulfovibrio litoralis DSM 11393.
